Mycolic acid biosynthesis in Paraplanobispora takensis

Class: Lipid metabolism. Proteins placed by automatic annotation (unreviewed entries).

Member: enoyl-[acyl-carrier-protein] reductase (NADH) (EC 1.3.1.9). Genes: Pta02_47870 (A0A8J3T8C1), Pta02_20040 (A0A8J3WS66)
  a 2,3-saturated acyl-[ACP] + NAD(+) = a (2E)-enoyl-[ACP] + NADH + H(+) [RHEA:10240]
